Phospholipid metabolism in Roseivivax halodurans JCM 10272

Class: Lipid metabolism. Proteins placed by automatic annotation (unreviewed entries).

Member: acyl phosphate:glycerol-3-phosphate acyltransferase (EC 2.3.1.275). Genes: plsY (OCH239_21080, X7EI85)
  an acyl phosphate + sn-glycerol 3-phosphate = a 1-acyl-sn-glycero-3-phosphate + phosphate [RHEA:34075]
Member: phosphate acyltransferase (EC 2.3.1.274). Genes: plsX (OCH239_21640, X7EHC8)
  a fatty acyl-[ACP] + phosphate = an acyl phosphate + holo-[ACP] [RHEA:42292]
